Organism: Agarivorans albus MKT 106. Proteins placed by automatic annotation (unreviewed entries).

Member: chorismate lyase (EC 4.1.3.40). Genes: ubiC (AALB_0061, R9PPE4)
  chorismate = 4-hydroxybenzoate + pyruvate [RHEA:16505]
Member: 4-hydroxybenzoate polyprenyltransferase (EC 2.5.1.39). Genes: ubiA (AALB_0060, R9PF23)
  all-trans-octaprenyl diphosphate + 4-hydroxybenzoate = 4-hydroxy-3-(all-trans-octaprenyl)benzoate + diphosphate [RHEA:27782]
Member: 2-methoxy-6-polyprenyl-1,4-benzoquinol methylase (EC 2.1.1.201); demethylmenaquinone methyltransferase (EC 2.1.1.163). Genes: ubiE (AALB_0340, R9PFW1)
  a 2-methoxy-6-(all-trans-polyprenyl)benzene-1,4-diol + S-adenosyl-L-methionine = a 5-methoxy-2-methyl-3-(all-trans-polyprenyl)benzene-1,4-diol + S-adenosyl-L-homocysteine + H(+) [RHEA:28286]
  a 2-demethylmenaquinol + S-adenosyl-L-methionine = a menaquinol + S-adenosyl-L-homocysteine + H(+) [RHEA:42640]
Member: 4-hydroxy-3-polyprenylbenzoate decarboxylase (EC 4.1.1.98). Genes: ubiD (AALB_0391, R9PQE3)
  a 4-hydroxy-3-(all-trans-polyprenyl)benzoate + H(+) = a 2-(all-trans-polyprenyl)phenol + CO2 [RHEA:41680]
Member: 3-demethylubiquinol 3-O-methyltransferase (EC 2.1.1.64); 2-polyprenyl-6-hydroxyphenol methylase (EC 2.1.1.222). Genes: ubiG (AALB_2036, R9PT80)
  a 3-demethylubiquinol + S-adenosyl-L-methionine = a ubiquinol + S-adenosyl-L-homocysteine + H(+) [RHEA:44380]
  a 3-(all-trans-polyprenyl)benzene-1,2-diol + S-adenosyl-L-methionine = a 2-methoxy-6-(all-trans-polyprenyl)phenol + S-adenosyl-L-homocysteine + H(+) [RHEA:31411]
Other members. Genes: ubiJ (AALB_0339, R9PFW3), ubiB (AALB_0338, R9PG76), ubiK (AALB_2235, R9PLE2), ubiU (AALB_2484, R9PM20), ubiV (AALB_2485, R9PM65), AALB_2500 (R9PM81), ubiT (AALB_2483, R9PMC3), AALB_3484 (R9PPY6), AALB_3483 (R9PQ52)

Pathway: ubiquinone biosynthesis (cofactor biosynthesis) in Agarivorans albus MKT 106.
